Gut microbiome atlas model msp_0424: Phenylalanine metabolism
Organism: unclassified Christensenellaceae-Catabacteriaceae (metagenomic species pangenome msp_0424)
12 reactions.
The model file names no subsystems; reactions are grouped by the subsystem or pathway that their identifiers have in BiGG, VMH, KEGG or MetaCyc, so a group may be only a fragment of its pathway.

1. L-Phenylalanine:2-oxoglutarate aminotransferase (rxn00493), EC 2.6.1.1, 2.6.1.1, 2.6.1.9, 2.6.1.5, 2.6.1.57, 2.6.1.58, 2.6.1.9
   2-Oxoglutarate + L-Phenylalanine <-> L-Glutamate + Phenylpyruvate  (cytosol)

2. Phenylpyruvate:oxygen oxidoreductase (hydroxylating,decarboxylating) (rxn00999), EC 1.13.11.27
   O2 + Phenylpyruvate -> CO2 + 2-Hydroxyphenylacetate  (cytosol)

3. N-Benzoylglycine amidohydrolase (rxn01037), EC 3.5.1.32
   H2O + Hippurate <-> Glycine + Benzoate  (cytosol)

4. S-Adenosyl-L-methionine:caffeoyl-CoA 3-O-methyltransferase (rxn01426), EC 2.1.1.104
   S-Adenosyl-L-methionine + Caffeoyl-CoA -> S-Adenosyl-homocysteine + H+ + Feruloyl-CoA  (cytosol)

5. Phenylglyoxylate:NAD+ oxidoreductase (rxn01772), EC 1.2.1.58
   NAD + CoA + Benzoylformate -> NADH + CO2 + Benzoyl-CoA  (cytosol)

6. 2-phenylacetamide amidohydrolase (rxn01843), EC 3.5.1.4
   H2O + H+ + 2-Phenylacetamide <-> NH3 + PACT  (cytosol)

7. Phenylacetate:CoA ligase (rxn01842), EC 6.2.1.30
   ATP + CoA + PACT -> PPi + AMP + Phenylacetyl-CoA  (cytosol)

8. 2-hydroxy-6-ketonona-2,4-dienedioic acid hydrolase (rxn01895), EC 3.7.1.-
   H2O + 2-Hydroxy-6-oxonona-2,4-diene-1,9-dioate -> Succinate + H+ + Oxopent-4-enoate  (cytosol)

9. Phenylethylalcohol:NAD+ oxidoreductase (rxn01902), EC 1.1.1.90
   NADH + H+ + alpha-Tolualdehyde -> NAD + 2-phenylethanol  (cytosol)

10. 3-phenylpropanoate,NADH:oxygen oxidoreductase (2,3-hydroxylating) (rxn04597), EC 1.14.12.19, 1.14.12.-
   NADH + O2 + H+ + Phenylpropanoate -> NAD + cis-3-(3-carboxyethyl)-3,5-cyclohexadiene-1,2-diol  (cytosol)

11. trans-Cinnamate,NADH:oxygen oxidoreductase (2,3-hydroxylating) (rxn04598), EC 1.14.12.19, 1.14.12.-
   NADH + O2 + H+ + (E)-Cinnamate -> NAD + cis-3-(3-Carboxyethenyl)-3,5-cyclohexadiene-1,2-diol  (cytosol)

12. 2-hydroxy-6-ketononotrienedioate hydrolase (rxn04604), EC 3.7.1.-
   H2O + 2-Hydroxy-6-ketononatrienedioate -> H+ + Fumarate + Oxopent-4-enoate  (cytosol)